Organism: Brassica oleracea
Source: PlantRegMap

Genes with the motif in their promoter (788):
LOC106292295, LOC106292306, LOC106292339, LOC106292369, LOC106292383, LOC106292438, LOC106292463, LOC106292492, LOC106292620, LOC106292756, LOC106292768, LOC106292809, LOC106292869, LOC106292873, LOC106292894, LOC106292921, LOC106292984, LOC106293007, LOC106293031, LOC106293043, LOC106293052, LOC106293128, LOC106293160, LOC106293218, LOC106293226,
LOC106293288, LOC106293470, LOC106293492, LOC106293522, LOC106293577, LOC106293588, LOC106293624, LOC106293658, LOC106293729, LOC106293806, LOC106293937, LOC106293963, LOC106294048, LOC106294098, LOC106294104, LOC106294274, LOC106294307, LOC106294327, LOC106294334, LOC106294497, LOC106294581, LOC106294624, LOC106294644, LOC106294647, LOC106294657,
LOC106294815, LOC106294940, LOC106294982, LOC106295010, LOC106295021, LOC106295055, LOC106295217, LOC106295244, LOC106295245, LOC106295324, LOC106295378, LOC106295427, LOC106295433, LOC106295773, LOC106295822, LOC106295846, LOC106295903, LOC106295929, LOC106296013, LOC106296059, LOC106296126, LOC106296375, LOC106296452, LOC106296615, LOC106296629,
LOC106296633, LOC106296636, LOC106296661, LOC106296690, LOC106296729, LOC106296778, LOC106296826, LOC106296875, LOC106296889, LOC106296949, LOC106297014, LOC106297148, LOC106297149, LOC106297468, LOC106297534, LOC106297640, LOC106297653, LOC106297686, LOC106297738, LOC106297933, LOC106297974, LOC106298158, LOC106298167, LOC106298213, LOC106298488,
LOC106298505, LOC106298708, LOC106298730, LOC106298842, LOC106298843, LOC106298938, LOC106298985, LOC106299089, LOC106299162, LOC106299166, LOC106299184, LOC106299340, LOC106299523, LOC106299564, LOC106299571, LOC106299727, LOC106299741, LOC106299749, LOC106299811, LOC106299869, LOC106299872, LOC106300088, LOC106300117, LOC106300207, LOC106300216,
LOC106300217, LOC106300223, LOC106300239, LOC106300241, LOC106300248, LOC106300269, LOC106300326, LOC106300337, LOC106300380, LOC106300384, LOC106300460, LOC106300523, LOC106300529, LOC106300609, LOC106300759, LOC106300766, LOC106300932, LOC106300995, LOC106301131, LOC106301234, LOC106301235, LOC106301539, LOC106301595, LOC106301676, LOC106301776,
LOC106301985, LOC106302027, LOC106302077, LOC106302219, LOC106302321, LOC106302368, LOC106302370, LOC106302392, LOC106302443, LOC106302467, LOC106302555, LOC106302610, LOC106302646, LOC106302711, LOC106302720, LOC106302766, LOC106302775, LOC106302941, LOC106302990, LOC106303014, LOC106303018, LOC106303261, LOC106303370, LOC106303398, LOC106303399,
LOC106303481, LOC106303501, LOC106303590, LOC106303694, LOC106303755, LOC106303809, LOC106303811, LOC106303819, LOC106303833, LOC106303953, LOC106304077, LOC106304189, LOC106304257, LOC106304572, LOC106304648, LOC106304712, LOC106304720, LOC106304751, LOC106304871, LOC106304908, LOC106304915, LOC106305054, LOC106305130, LOC106305212, LOC106305237,
LOC106305314, LOC106305330, LOC106305363, LOC106305707, LOC106305710, LOC106305714, LOC106305717, LOC106305750, LOC106305856, LOC106306045, LOC106306121, LOC106306170, LOC106306199, LOC106306326, LOC106306343, LOC106306427, LOC106306449, LOC106306576, LOC106306627, LOC106306697, LOC106306702, LOC106306776, LOC106306804, LOC106306815, LOC106306993,
LOC106307056, LOC106307063, LOC106307098, LOC106307212, LOC106307266, LOC106307290, LOC106307307, LOC106307344, LOC106307350, LOC106307454, LOC106307620, LOC106307653, LOC106307762, LOC106307763, LOC106307886, LOC106307903, LOC106307952, LOC106307986, LOC106308015, LOC106308073, LOC106308110, LOC106308123, LOC106308145, LOC106308157, LOC106308188,
LOC106308324, LOC106308423, LOC106308459, LOC106308481, LOC106308527, LOC106308546, LOC106308572, LOC106308593, LOC106308648, LOC106308737, LOC106308795, LOC106308824, LOC106308987, LOC106309026, LOC106309097, LOC106309158, LOC106309162, LOC106309255, LOC106309436, LOC106309444, LOC106309579, LOC106309608, LOC106309845, LOC106309894, LOC106309911,
LOC106309930, LOC106310005, LOC106310156, LOC106310196, LOC106310234, LOC106310237, LOC106310358, LOC106310465, LOC106310568, LOC106310575, LOC106310698, LOC106310796, LOC106310877, LOC106311145, LOC106311187, LOC106311423, LOC106311444, LOC106311509, LOC106311532, LOC106311843, LOC106311887, LOC106311955, LOC106311982, LOC106311986, LOC106312027,
LOC106312109, LOC106312191, LOC106312210, LOC106312251, LOC106312275, LOC106312286, LOC106312329, LOC106312417, LOC106312429, LOC106312436, LOC106312722, LOC106312743, LOC106312746, LOC106312809, LOC106312867, LOC106312938, LOC106312969, LOC106313090, LOC106313317, LOC106313551, LOC106313577, LOC106313582, LOC106313586, LOC106313665, LOC106313745,
LOC106313983, LOC106314050, LOC106314077, LOC106314086, LOC106314215, LOC106314278, LOC106314315, LOC106314357, LOC106314425, LOC106314547, LOC106314574, LOC106314588, LOC106314593, LOC106314627, LOC106314712, LOC106314768, LOC106314869, LOC106314872, LOC106314919, LOC106314990, LOC106315098, LOC106315116, LOC106315172, LOC106315365, LOC106315508,
LOC106315531, LOC106315557, LOC106315619, LOC106315737, LOC106315749, LOC106315768, LOC106315774, LOC106315840, LOC106315915, LOC106315918, LOC106315924, LOC106315982, LOC106315992, LOC106316047, LOC106316078, LOC106316101, LOC106316122, LOC106316166, LOC106316208, LOC106316315, LOC106316564, LOC106316708, LOC106316764, LOC106316822, LOC106316876,
LOC106316929, LOC106316951, LOC106316956, LOC106316990, LOC106317000, LOC106317087, LOC106317287, LOC106317350, LOC106317482, LOC106317483, LOC106317542, LOC106317598, LOC106317638, LOC106317715, LOC106317742, LOC106317793, LOC106317832, LOC106317944, LOC106317986, LOC106317990, LOC106318004, LOC106318005, LOC106318060, LOC106318150, LOC106318170,
LOC106318189, LOC106318214, LOC106318235, LOC106318558, LOC106318559, LOC106318677, LOC106318690, LOC106318722, LOC106318780, LOC106318789, LOC106318811, LOC106318833, LOC106318924, LOC106318931, LOC106318976, LOC106319001, LOC106319161, LOC106319255, LOC106319312, LOC106319515, LOC106319650, LOC106319681, LOC106319729, LOC106319899, LOC106320080,
LOC106320125, LOC106320154, LOC106320278, LOC106320372, LOC106320393, LOC106320417, LOC106320439, LOC106320456, LOC106320572, LOC106320573, LOC106320676, LOC106320759, LOC106320858, LOC106320932, LOC106320937, LOC106320980, LOC106321023, LOC106321053, LOC106321095, LOC106321109, LOC106321333, LOC106321423, LOC106321530, LOC106321570, LOC106322123,
LOC106322130, LOC106322222, LOC106322540, LOC106322621, LOC106322638, LOC106322670, LOC106322672, LOC106322729, LOC106322922, LOC106322958, LOC106322974, LOC106322993, LOC106323222, LOC106323259, LOC106323290, LOC106323439, LOC106323479, LOC106323565, LOC106323583, LOC106323885, LOC106323912, LOC106323969, LOC106323988, LOC106324136, LOC106324142,
LOC106324173, LOC106324198, LOC106324247, LOC106324274, LOC106324402, LOC106324507, LOC106324635, LOC106324640, LOC106324653, LOC106324677, LOC106324690, LOC106324752, LOC106324855, LOC106324876, LOC106324884, LOC106324915, LOC106324921, LOC106325031, LOC106325121, LOC106325157, LOC106325249, LOC106325617, LOC106325670, LOC106325981, LOC106326039,
LOC106326145, LOC106326246, LOC106326332, LOC106326338, LOC106326627, LOC106326745, LOC106326767, LOC106326768, LOC106326964, LOC106326971, LOC106327106, LOC106327185, LOC106327382, LOC106327410, LOC106327415, LOC106327489, LOC106327526, LOC106327538, LOC106327640, LOC106327673, LOC106327714, LOC106327762, LOC106327857, LOC106327938, LOC106327980,
LOC106328021, LOC106328147, LOC106328157, LOC106328265, LOC106328380, LOC106328398, LOC106328554, LOC106328631, LOC106328687, LOC106328692, LOC106328719, LOC106328751, LOC106328773, LOC106328775, LOC106328850, LOC106328939, LOC106328944, LOC106329032, LOC106329115, LOC106329211, LOC106329263, LOC106329275, LOC106329359, LOC106329482, LOC106329516,
LOC106329551, LOC106329575, LOC106329667, LOC106329683, LOC106329722, LOC106329789, LOC106329912, LOC106329921, LOC106330455, LOC106330486, LOC106330702, LOC106330707, LOC106330728, LOC106330813, LOC106330961, LOC106330990, LOC106331089, LOC106331208, LOC106331319, LOC106331329, LOC106331373, LOC106331379, LOC106331473, LOC106331489, LOC106331538,
LOC106331694, LOC106331829, LOC106332035, LOC106332077, LOC106332109, LOC106332315, LOC106332358, LOC106332487, LOC106332504, LOC106332531, LOC106332550, LOC106332583, LOC106332590, LOC106332656, LOC106332828, LOC106332886, LOC106332915, LOC106332941, LOC106333045, LOC106333054, LOC106333189, LOC106333204, LOC106333325, LOC106333406, LOC106333520,
LOC106333525, LOC106333547, LOC106333616, LOC106333622, LOC106333659, LOC106333675, LOC106333710, LOC106333822, LOC106333907, LOC106333934, LOC106334101, LOC106334147, LOC106334233, LOC106334424, LOC106334566, LOC106334588, LOC106334607, LOC106334627, LOC106334711, LOC106334784, LOC106334926, LOC106334929, LOC106334986, LOC106335117, LOC106335164,
LOC106335199, LOC106335248, LOC106335373, LOC106335397, LOC106335424, LOC106335438, LOC106335502, LOC106335541, LOC106335563, LOC106335576, LOC106335608, LOC106335673, LOC106335798, LOC106335828, LOC106335875, LOC106335936, LOC106335949, LOC106335952, LOC106335968, LOC106335989, LOC106336016, LOC106336048, LOC106336055, LOC106336251, LOC106336266,
LOC106336299, LOC106336332, LOC106336514, LOC106336550, LOC106336694, LOC106336724, LOC106336776, LOC106336860, LOC106336867, LOC106337153, LOC106337162, LOC106337281, LOC106337317, LOC106337343, LOC106337471, LOC106337534, LOC106337579, LOC106337627, LOC106337684, LOC106337701, LOC106337729, LOC106337897, LOC106337909, LOC106337956, LOC106338044,
LOC106338092, LOC106338167, LOC106338219, LOC106338222, LOC106338255, LOC106338278, LOC106338314, LOC106338360, LOC106338366, LOC106338406, LOC106338595, LOC106338690, LOC106338702, LOC106338713, LOC106338746, LOC106338777, LOC106338876, LOC106338920, LOC106338961, LOC106338996, LOC106339061, LOC106339088, LOC106339145, LOC106339195, LOC106339231,
LOC106339232, LOC106339247, LOC106339281, LOC106339381, LOC106339427, LOC106339635, LOC106339696, LOC106339709, LOC106340012, LOC106340183, LOC106340207, LOC106340497, LOC106340655, LOC106340661, LOC106340764, LOC106340835, LOC106340839, LOC106340841, LOC106340864, LOC106340886, LOC106341010, LOC106341117, LOC106341182, LOC106341237, LOC106341245,
LOC106341344, LOC106341348, LOC106341384, LOC106341771, LOC106341884, LOC106342015, LOC106342016, LOC106342099, LOC106342132, LOC106342159, LOC106342184, LOC106342235, LOC106342390, LOC106342428, LOC106342438, LOC106342456, LOC106342499, LOC106342541, LOC106342564, LOC106342620, LOC106342668, LOC106342752, LOC106342848, LOC106342952, LOC106342974,
LOC106343028, LOC106343061, LOC106343078, LOC106343537, LOC106343589, LOC106343641, LOC106343665, LOC106343693, LOC106343707, LOC106343746, LOC106343786, LOC106343848, LOC106343865, LOC106343872, LOC106343945, LOC106343976, LOC106344022, LOC106344231, LOC106344407, LOC106344492, LOC106344561, LOC106344751, LOC106344776, LOC106344799, LOC106344805,
LOC106344932, LOC106344978, LOC106345040, LOC106345116, TRNAE-UUC, TRNAI-UAU, TRNAK-CUU, TRNAK-UUU, TRNAM-CAU, TRNAN-GUU, TRNAP-CGG, TRNAR-UCG, TRNAV-AAC

Regulon: LOC106303527 targets
